Tetrahydrofolate interconversion in Modestobacter italicus

Class: One-carbon metabolism. Proteins placed by automatic annotation (unreviewed entries).

Member: glycine hydroxymethyltransferase (EC 2.1.2.1). Genes: glyA (MODMU_3071, I4EYN3), glyA (MODMU_4549, I4F2R9), glyA (MODMU_5350, I4F511)
  (6R)-5,10-methylene-5,6,7,8-tetrahydrofolate + glycine + H2O = (6S)-5,6,7,8-tetrahydrofolate + L-serine [RHEA:15481]
Member: methylenetetrahydrofolate reductase (NADH) (EC 1.5.1.54); methylenetetrahydrofolate reductase [NAD(P)H] (EC 1.5.1.20). Genes: MODMU_2850 (I4EY16), metF (MODMU_3497, I4EZU6)
  (6S)-5-methyl-5,6,7,8-tetrahydrofolate + NAD(+) = (6R)-5,10-methylene-5,6,7,8-tetrahydrofolate + NADH + H(+) [RHEA:19821]
Member: methylenetetrahydrofolate dehydrogenase (NADP(+)) (EC 1.5.1.5); methenyltetrahydrofolate cyclohydrolase (EC 3.5.4.9). Genes: folD (MODMU_2851, I4EY17), folD (MODMU_4827, I4F3J5)
  (6R)-5,10-methylene-5,6,7,8-tetrahydrofolate + NADP(+) = (6R)-5,10-methenyltetrahydrofolate + NADPH [RHEA:22812]
  (6R)-5,10-methenyltetrahydrofolate + H2O = (6R)-10-formyltetrahydrofolate + H(+) [RHEA:23700]
Other members. Genes: MODMU_1486 (I4EU72)
